One subsystem of Gut microbiome atlas model msp_1092, a genome-scale metabolic model of unclassified Sutterellaceae (metagenomic species pangenome msp_1092): 3 reactions.
The model file names no subsystems; reactions are grouped by the subsystem or pathway that their identifiers have in BiGG, VMH, KEGG or MetaCyc, so a group may be only a fragment of its pathway.

1. phenylacrylic acid decarboxylase, EC 4.1.1.-
   H+ + 4-Coumarate → CO2 + 4-Vinylphenol  (cytosol)

2. rxn02415, EC 4.1.1.-
   H+ + Caffeate → CO2 + 3,4-Dihydroxystyrene  (cytosol)

3. beta-D-Glucosyl-2-coumarinate glucohydrolase, EC 3.2.1.21
   H2O + beta-D-Glucosyl-2-coumarinate → D-Glucose + 2-Coumarinate  (cytosol)

Subsystem: Phenylpropanoid biosynthesis